Organism: Xenopus tropicalis

Inferred computationally, by protein orthology, from the curated human pathway; names of forms and residue numbers follow that pathway's proteins.

Steps (the source gives no order; links and order are inferred where one step's product is used by another):

Step 1: PNPLA5 hydrolyzes TAG
H2O + TAG => H+ + DAG + LCFA(-)
Location: cytosol
Enzyme or catalyst: pnpla3, triacylglycerol lipase activity (EC 3.1.1.3)
Where:
  TAG = triglyceride
  DAG = 1,2-diacyl-sn-glycerol
  LCFA(-) = long-chain fatty acid anion
Evidence (PubMed): 17603008
Leads to: step 3

Step 2: PNPLA4 hydrolyzes TAG
H2O + TAG => H+ + DAG + LCFA(-)
Location: cytosol
Enzyme or catalyst: PNPLA4, triacylglycerol lipase activity (EC 3.1.1.3)
Evidence (PubMed): 17603008, 15364929
Leads to: step 3

Step 3: FABPs bind LCFAs
FABPs + LCFA(-) => FABPs:LCFA
Location: cytosol
Enzyme or catalyst: FABPs, lipid carrier activity
Where:
  FABPs = any of FABP2, FABP3, pmp2(2-132), FABP6
  FABPs:LCFA = complex of FABPs, LCFA(-)
Evidence (PubMed): 21504868

Step 4: PNPLA4 hydrolyzes retinyl palmitate
H2O + atR-PALM => atROL + H+ + PALM(-)
Location: cytosol
Enzyme or catalyst: PNPLA4, retinyl-palmitate esterase activity (EC 3.1.1.21)
Negative regulators: PLIN3
Where:
  atR-PALM = all-trans-retinyl palmitate
  atROL = all-trans-retinol
  PALM(-) = hexadecanoate
Evidence (PubMed): 16741517, 17603008, 19181555

Step 5: Gly-3-P+FAD->DHAP+FADH2 (catalyzed by mitochondrial Gly-Phos dehydrogenase)
G3P + FAD => FADH2 + DHAP
Location: mitochondrial matrix
Enzyme or catalyst: GPD2 [mitochondrial inner membrane], glycerol-3-phosphate dehydrogenase (quinone) activity (EC 1.1.5.3)
Where:
  G3P = sn-glycerol 3-phosphate(2-)
  DHAP = glycerone phosphate(2-)
Evidence (PubMed): 7821823, 8163052, 8687421

Members (8): fabp2, fabp3, fabp6, gpd2, plin3, pmp2, pnpla3, pnpla4

Name of the pathway: Triglyceride catabolism
Reactome R-XTR-163560; GO: triglyceride catabolic process (GO:0019433)

Parent pathway: Triglyceride metabolism

Evidence (PubMed): 10940339, 12364542, 15337753